Clusters of the STRING functional association network
Organism: Arthrobacter koreensis
Each line gives the genes, then the name.

GCA_001373495_00188; GCA_001373495_00388; GCA_001373495_01281; GCA_001373495_01282; GCA_001373495_01283; GCA_001373495_01585; GCA_001373495_01586; GCA_001373495_01587; GCA_001373495_01896; GCA_001373495_01912; GCA_001373495_01913; GCA_001373495_01914; GCA_001373495_01953; GCA_001373495_02205; GCA_001373495_02206; GCA_001373495_02207; GCA_001373495_02208; GCA_001373495_02349; GCA_001373495_02350; GCA_001373495_02351; GCA_001373495_02586; GCA_001373495_02587; GCA_001373495_02588; GCA_001373495_02589; GCA_001373495_02590; GCA_001373495_02771; GCA_001373495_02772; GCA_001373495_02773; GCA_001373495_02774; GCA_001373495_03139; GCA_001373495_03140; GCA_001373495_03141 -> Mixed, incl. Activator of Hsp90 ATPase homolog 1-like protein, and DNA ligase activity
GCA_001373495_00388; GCA_001373495_01281; GCA_001373495_01282; GCA_001373495_01283; GCA_001373495_01585; GCA_001373495_01586; GCA_001373495_01587; GCA_001373495_02205; GCA_001373495_02206; GCA_001373495_02207; GCA_001373495_02208; GCA_001373495_02349; GCA_001373495_02350; GCA_001373495_02351; GCA_001373495_02771; GCA_001373495_02772; GCA_001373495_02773; GCA_001373495_02774; GCA_001373495_03139; GCA_001373495_03140; GCA_001373495_03141 -> Mixed, incl. Helix_turn_helix, Arsenical Resistance Operon Repressor, and Activator of Hsp90 ATPase homolog 1-like protein
GCA_001373495_00388; GCA_001373495_01585; GCA_001373495_01586; GCA_001373495_01587; GCA_001373495_02205; GCA_001373495_02206; GCA_001373495_02207; GCA_001373495_02208; GCA_001373495_02349; GCA_001373495_02350; GCA_001373495_02351; GCA_001373495_02771; GCA_001373495_02772; GCA_001373495_02773; GCA_001373495_02774 -> Mixed, incl. Helix_turn_helix, Arsenical Resistance Operon Repressor, and Activator of Hsp90 ATPase homolog 1-like protein
GCA_001373495_00002; GCA_001373495_00267; GCA_001373495_00270; GCA_001373495_01155; GCA_001373495_01509; GCA_001373495_01700; GCA_001373495_01717; GCA_001373495_02110; GCA_001373495_02317; GCA_001373495_02951 -> DNA replication
GCA_001373495_02349; GCA_001373495_02350; GCA_001373495_02351; GCA_001373495_02771; GCA_001373495_02772; GCA_001373495_02773; GCA_001373495_02774 -> Mixed, incl. Activator of Hsp90 ATPase homolog 1-like protein, and YCII-related domain
GCA_001373495_00002; GCA_001373495_01155; GCA_001373495_01717; GCA_001373495_02110; GCA_001373495_02951 -> DNA polymerase III subunits gamma and tau domain III, and Helix-hairpin-helix motif
GCA_001373495_01281; GCA_001373495_01282; GCA_001373495_01283; GCA_001373495_03139; GCA_001373495_03140; GCA_001373495_03141 -> Mixed, incl. Helix_turn_helix, arabinose operon control protein, and Helix_turn_helix, Deoxyribose operon repressor
GCA_001373495_00188; GCA_001373495_01896; GCA_001373495_01912; GCA_001373495_01913; GCA_001373495_01914; GCA_001373495_01953; GCA_001373495_02586; GCA_001373495_02587; GCA_001373495_02588; GCA_001373495_02589; GCA_001373495_02590 -> Mixed, incl. DNA ligase (ATP) activity, and Double-strand break repair
GCA_001373495_00188; GCA_001373495_01896; GCA_001373495_01912; GCA_001373495_01913; GCA_001373495_01914; GCA_001373495_01953 -> Mixed, incl. DNA ligase (ATP) activity, and Double-strand break repair
GCA_001373495_02586; GCA_001373495_02587; GCA_001373495_02588; GCA_001373495_02589; GCA_001373495_02590 -> Mixed, incl. acyl-CoA hydrolase activity, and Activator of Hsp90 ATPase homolog 1-like protein
GCA_001373495_02029; GCA_001373495_02030; GCA_001373495_02031; GCA_001373495_02032; GCA_001373495_02033 -> Mixed, incl. CBS domain, and NADH oxidation
GCA_001373495_00433; GCA_001373495_00434; GCA_001373495_00435; GCA_001373495_01195; GCA_001373495_01877; GCA_001373495_01879; GCA_001373495_01881; GCA_001373495_01882; GCA_001373495_02812; GCA_001373495_02813; GCA_001373495_02889; GCA_001373495_02890; GCA_001373495_02891 -> Mixed, incl. Antibiotic metabolic process, and Nitrotoluene degradation
GCA_001373495_01877; GCA_001373495_01879; GCA_001373495_01881; GCA_001373495_01882; GCA_001373495_02889; GCA_001373495_02890; GCA_001373495_02891 -> Mixed, incl. Host cell cytoplasm, and Nitrotoluene degradation
GCA_001373495_00433; GCA_001373495_00434; GCA_001373495_00435; GCA_001373495_01195; GCA_001373495_02812; GCA_001373495_02813 -> Mixed, incl. SnoaL-like domain, and Steroid biosynthetic process
GCA_001373495_00267; GCA_001373495_00270; GCA_001373495_01509; GCA_001373495_01700; GCA_001373495_02317 -> Primosome, and Single-stranded DNA binding
GCA_001373495_00417; GCA_001373495_00418; GCA_001373495_00419; GCA_001373495_01397; GCA_001373495_01398; GCA_001373495_01399; GCA_001373495_01589; GCA_001373495_02481; GCA_001373495_02529; GCA_001373495_02545; GCA_001373495_03048; GCA_001373495_03050 -> Mixed, incl. Carbonate dehydratase activity, and protein-DNA covalent cross-linking
GCA_001373495_01397; GCA_001373495_01398; GCA_001373495_01399; GCA_001373495_01589; GCA_001373495_02529 -> Mixed, incl. protein-DNA covalent cross-linking, and Fumarylacetoacetate (FAA) hydrolase family
GCA_001373495_00417; GCA_001373495_00418; GCA_001373495_00419; GCA_001373495_02481; GCA_001373495_02545 -> Carbonate dehydratase activity, and Carbon-nitrogen lyase activity
GCA_001373495_00147; GCA_001373495_00148; GCA_001373495_00150; GCA_001373495_00152; GCA_001373495_00153; GCA_001373495_00154; GCA_001373495_00155; GCA_001373495_02700 -> Mixed, incl. ABC transporter substrate binding protein, and Nuclear lumen
GCA_001373495_00001; GCA_001373495_00092; GCA_001373495_00093; GCA_001373495_00347; GCA_001373495_00348; GCA_001373495_00349; GCA_001373495_00350; GCA_001373495_00351; GCA_001373495_00362; GCA_001373495_00581; GCA_001373495_00584; GCA_001373495_02306; GCA_001373495_02313; GCA_001373495_02557; GCA_001373495_02579; GCA_001373495_02580; GCA_001373495_02581; GCA_001373495_02846; GCA_001373495_03104 -> Mostly uncharacterized, incl. Amino acid permease, and D-xylose catabolic process
GCA_001373495_00001; GCA_001373495_00347; GCA_001373495_00348; GCA_001373495_00349; GCA_001373495_00350; GCA_001373495_00351; GCA_001373495_02306; GCA_001373495_02313; GCA_001373495_02557; GCA_001373495_02579; GCA_001373495_02580; GCA_001373495_02581; GCA_001373495_02846 -> Mostly uncharacterized, incl. D-xylose catabolic process, and Other types of O-glycan biosynthesis
GCA_001373495_02313; GCA_001373495_02557; GCA_001373495_02579; GCA_001373495_02580; GCA_001373495_02581; GCA_001373495_02846 -> Mixed, incl. Natural resistance-associated macrophage protein, and Sugar (and other) transporter
GCA_001373495_00001; GCA_001373495_00347; GCA_001373495_00348; GCA_001373495_00349; GCA_001373495_00350; GCA_001373495_00351 -> Mixed, incl. D-xylose catabolic process, and Other types of O-glycan biosynthesis
GCA_001373495_00092; GCA_001373495_00093; GCA_001373495_00362; GCA_001373495_00581; GCA_001373495_00584; GCA_001373495_03104 -> Mixed, incl. Amino acid permease, and Aminopeptidase activity
GCA_001373495_01043; GCA_001373495_01045; GCA_001373495_01046; GCA_001373495_01047; GCA_001373495_01048; GCA_001373495_02227 -> Mixed, incl. Methyltransferase domain, and Cobalamin metabolic process
GCA_001373495_01661; GCA_001373495_01662; GCA_001373495_01663; GCA_001373495_01664; GCA_001373495_01665 -> Mixed, incl. Helix-turn-helix XRE-family like proteins, and Oxidoreductase activity, acting on single donors with incorporation of molecular oxygen
GCA_001373495_00003; GCA_001373495_00115; GCA_001373495_00226; GCA_001373495_00229; GCA_001373495_01622; GCA_001373495_01623; GCA_001373495_01624; GCA_001373495_01734; GCA_001373495_01853; GCA_001373495_01856; GCA_001373495_01868; GCA_001373495_02046; GCA_001373495_02233; GCA_001373495_02234; GCA_001373495_02406; GCA_001373495_02981 -> SOS response, and Nucleotide-excision repair
GCA_001373495_00007; GCA_001373495_00008; GCA_001373495_00009; GCA_001373495_00010; GCA_001373495_00011; GCA_001373495_00012; GCA_001373495_00013; GCA_001373495_00014; GCA_001373495_00731; GCA_001373495_00732; GCA_001373495_00733 -> Mixed, incl. BCCT, betaine/carnitine/choline family transporter, and OsmC-like protein
GCA_001373495_00010; GCA_001373495_00011; GCA_001373495_00012; GCA_001373495_00013; GCA_001373495_00014 -> BCCT, betaine/carnitine/choline family transporter, and Activator of Hsp90 ATPase homolog 1-like protein
GCA_001373495_01622; GCA_001373495_01623; GCA_001373495_01624; GCA_001373495_01853; GCA_001373495_01856; GCA_001373495_02046 -> Endodeoxyribonuclease complex, and Holliday junction helicase complex
GCA_001373495_01250; GCA_001373495_01251; GCA_001373495_01252; GCA_001373495_02721; GCA_001373495_02722; GCA_001373495_02723 -> Mixed, incl. Inhibition of nitric oxide production, and Prevention of phagosomal-lysosomal fusion
GCA_001373495_00003; GCA_001373495_00115; GCA_001373495_00226; GCA_001373495_00229; GCA_001373495_01734; GCA_001373495_02233; GCA_001373495_02234 -> Mixed, incl. DNA damage sensor activity, and Regulation of DNA metabolic process
GCA_001373495_01582; GCA_001373495_01583; GCA_001373495_02132; GCA_001373495_02224; GCA_001373495_03145 -> impB/mucB/samB family, and Peptidase S24-like
GCA_001373495_00066; GCA_001373495_00118; GCA_001373495_00736; GCA_001373495_01438; GCA_001373495_01521; GCA_001373495_02532; GCA_001373495_02582; GCA_001373495_02884; GCA_001373495_03070; GCA_001373495_03071; GCA_001373495_03098 -> Base-excision repair, and Exodeoxyribonuclease III activity
GCA_001373495_00066; GCA_001373495_00118; GCA_001373495_00736; GCA_001373495_02532; GCA_001373495_02884 -> Exodeoxyribonuclease III activity, and Iron-sulpphur binding domain in DNA-(apurinic or apyrimidinic site) lyase (subfamily of ENDO3)
GCA_001373495_01438; GCA_001373495_01521; GCA_001373495_03070; GCA_001373495_03071; GCA_001373495_03098 -> Formamidopyrimidine-DNA glycosylase H2TH domain
GCA_001373495_00218; GCA_001373495_00220; GCA_001373495_00222; GCA_001373495_00223; GCA_001373495_00224; GCA_001373495_02065; GCA_001373495_02066; GCA_001373495_02068; GCA_001373495_02079; GCA_001373495_02332 -> Mixed, incl. DNA negative supercoiling activity, and EamA-like transporter family
GCA_001373495_00222; GCA_001373495_00223; GCA_001373495_00224; GCA_001373495_02068; GCA_001373495_02079 -> DNA negative supercoiling activity
GCA_001373495_02448; GCA_001373495_02450; GCA_001373495_02451; GCA_001373495_02452; GCA_001373495_02453 -> Mixed, incl. Transglycosylase-like domain, and rRNA (adenine) methyltransferase activity
GCA_001373495_00346; GCA_001373495_00482; GCA_001373495_00887; GCA_001373495_00888; GCA_001373495_00889; GCA_001373495_00914; GCA_001373495_01849; GCA_001373495_02408; GCA_001373495_02571; GCA_001373495_02769 -> Mixed, incl. Reactive oxygen species metabolic process, and Antioxidant
